Glycerol degradation via glycerol kinase pathway in Rhodophyticola porphyridii

Class: Polyol metabolism. Proteins placed by automatic annotation (unreviewed entries).

Sub-pathway: sn-glycerol 3-phosphate from glycerol
Step 1 of 1: glycerol kinase (EC 2.7.1.30). Genes: glpK (D9R08_15040, A0A3L9Y4B7)
  glycerol + ATP = sn-glycerol 3-phosphate + ADP + H(+) [RHEA:21644]
